A KEGG organism pathway
Organism: Phocoenobacter atlanticus (Prokaryotes > Bacteria > other Gammaproteobacteria > Phocoenobacter)
Genes are placed on KEGG's reference pathway by orthology. The organism may not use every step.

Reactions
* L-Tyrosine <=> 3-(4-Hydroxyphenyl)pyruvate. L-Tyrosine + 2-Oxoglutarate <=> 3-(4-Hydroxyphenyl)pyruvate + L-Glutamate (R00734, EC 2.6.1.1). Catalysed by aspartate aminotransferase: KGI96_04190.
* Prephenate => 3-(4-Hydroxyphenyl)pyruvate. Prephenate + NAD+ <=> 3-(4-Hydroxyphenyl)pyruvate + CO2 + NADH + H+ (R01728, EC 1.3.1.12). Catalysed by chorismate mutase / prephenate dehydrogenase: tyrA (KGI96_00075).

The pathway described above: Novobiocin biosynthesis - Phocoenobacter atlanticus
KEGG pathway patl00401
Class: Metabolism > Biosynthesis of other secondary metabolites
